Organism: Hyphomonas oceanitis SCH89. Proteins placed by automatic annotation (unreviewed entries).

Sub-pathway: dimethylallyl diphosphate from (2E)-4-hydroxy-3-methylbutenyl diphosphate
Step 1 of 1: 4-hydroxy-3-methylbut-2-enyl diphosphate reductase (EC 1.17.7.4). Genes: ispH (HOC_02391, A0A059GCA6)
  isopentenyl diphosphate + 2 oxidized [2Fe-2S]-[ferredoxin] + H2O = (2E)-4-hydroxy-3-methylbut-2-enyl diphosphate + 2 reduced [2Fe-2S]-[ferredoxin] + 2 H(+) [RHEA:24488]
  dimethylallyl diphosphate + 2 oxidized [2Fe-2S]-[ferredoxin] + H2O = (2E)-4-hydroxy-3-methylbut-2-enyl diphosphate + 2 reduced [2Fe-2S]-[ferredoxin] + 2 H(+) [RHEA:24825]

Pathway: dimethylallyl diphosphate biosynthesis (isoprenoid biosynthesis) in Hyphomonas oceanitis SCH89.
